Pathway: Protein export - Limosilactobacillus vaginalis
KEGG pathway lva03060
Organism: Limosilactobacillus vaginalis (Prokaryotes > Bacteria > Bacilli > Limosilactobacillus)
Projected from a reference pathway through KEGG orthologs, so not all of it need apply to this organism.
Class: Genetic Information Processing > Folding, sorting and degradation

[Genes]
secY (LV515_07495): preprotein translocase subunit SecY [K03076]
secE (LV515_01545): preprotein translocase subunit SecE [K03073]
secG (LV515_01955): preprotein translocase subunit SecG [K03075]
yajC (LV515_02590): preprotein translocase subunit YajC [K03210]
yidC (LV515_05885): membrane protein insertase YidC [K03217]
yidC (LV515_09335): membrane protein insertase YidC [K03217]
secA (LV515_01835): preprotein translocase subunit SecA [K03070; EC 7.4.2.8]
secA2 (LV515_05090): accessory Sec system translocase SecA2 [K03070; EC 7.4.2.8]
LV515_05550: signal recognition particle protein [K03106; EC 3.6.5.4]
ffs (LV515_01665): signal recognition particle sRNA small type [K01983]
ftsY (LV515_05560): signal recognition particle-docking protein FtsY [K03110]
lepB (LV515_09225): signal peptidase I [K03100; EC 3.4.21.89]
LV515_04630: signal peptidase II [K03101; EC 3.4.23.36]
